Lactose synthesis

Organism: Rattus norvegicus
Source: Reactome R-RNO-5653890; GO: lactose biosynthetic process (GO:0005989)

Inferred computationally, by protein orthology, from the curated human pathway; names of forms and residue numbers follow that pathway's proteins.

Part of: Carbohydrate metabolism

PMID: 806951

Steps:

Reaction 1: D-glucose(out) = D-glucose(in)
Reaction: Glc [cytosol] → Glc [Golgi lumen]
Enzyme or catalyst: SLC2A1 tetramer [Golgi membrane], D-glucose transmembrane transporter activity
Where:
  Glc = D-glucopyranose
  SLC2A1 tetramer = complex of 4 SLC2A1
PMID: 10759149

Members (1): Slc2a1